A KEGG organism pathway
Organism: Oleiharenicola sp. Vm1 (Prokaryotes > Bacteria > Verrucomicrobiota > Oleiharenicola)
Derived from the reference map by orthology, which does not show that the pathway is active here.
Only part of this genome's gene assignments is listed here.

Reaction sequence 1 (genes listed for only part of it)
Step 1: Glycine => 5-Aminolevulinate. Reaction R00830.
Step 2: 5-Aminolevulinate => Porphobilinogen. 2 5-Aminolevulinate <=> Porphobilinogen + 2 H2O (R00036, EC 4.2.1.24). Catalysed by porphobilinogen synthase: hemB (ACMYLB_09155).
Step 3: Porphobilinogen => Hydroxymethylbilane. 4 Porphobilinogen + H2O <=> Hydroxymethylbilane + 4 Ammonia (R00084, EC 2.5.1.61). Catalysed by hydroxymethylbilane synthase: hemC (ACMYLB_13280).
Step 4: Hydroxymethylbilane => Uroporphyrinogen III. Reaction R03165.
Step 5: Uroporphyrinogen III => Coproporphyrinogen III. Uroporphyrinogen III <=> Coproporphyrinogen III + 4 CO2 (R03197, EC 4.1.1.37). Catalysed by uroporphyrinogen decarboxylase: hemE (ACMYLB_13990).
Step 6: Coproporphyrinogen III => Protoporphyrinogen IX. Coproporphyrinogen III + Oxygen <=> Protoporphyrinogen IX + 2 CO2 + 2 H2O (R03220, EC 1.3.3.3). Catalysed by coproporphyrinogen III oxidase: hemF (ACMYLB_13985).
Step 7: Protoporphyrinogen IX => Protoporphyrin. Reaction R03222.
Step 8: Protoporphyrin => Heme. Reaction R00310.

Further reactions
  Uroporphyrinogen III => Precorrin 2. 2 S-Adenosyl-L-methionine + Uroporphyrinogen III <=> 2 S-Adenosyl-L-homocysteine + Precorrin 2 (R03194, EC 2.1.1.107). Catalysed by uroporphyrin-III C-methyltransferase: cobA (ACMYLB_02430), cobA (ACMYLB_09200).
  Coproporphyrinogen III => Protoporphyrinogen IX. Coproporphyrinogen III + 2 S-Adenosyl-L-methionine <=> Protoporphyrinogen IX + 2 CO2 + 2 L-Methionine + 2 5'-Deoxyadenosine (R06895, EC 1.3.98.3). Catalysed by oxygen-independent coproporphyrinogen III oxidase: hemN (ACMYLB_04980).
  Uroporphyrinogen I => Coproporphyrinogen I. Uroporphyrinogen I <=> Coproporphyrinogen I + 4 CO2 (R04972, EC 4.1.1.37). Catalysed by uroporphyrinogen decarboxylase: hemE.
  Heme => Heme O. Heme + H2O + trans,trans-Farnesyl diphosphate <=> Heme O + Diphosphate (R07411, EC 2.5.1.141). Catalysed by heme o synthase: cyoE (ACMYLB_08245).

This pathway is Porphyrin metabolism - Oleiharenicola sp. Vm1.
KEGG pathway olv00860
Class: Metabolism > Metabolism of cofactors and vitamins
